7,8-dihydroneopterin triphosphate biosynthesis in Encephalitozoon romaleae SJ-2008

Class: Cofactor biosynthesis. Proteins placed by automatic annotation (unreviewed entries).

Other members. Genes: EROM_040040 (I7ADV4)
